DTDP-L-rhamnose biosynthesis in Candidatus Protochlamydia naegleriophila

Class: Carbohydrate biosynthesis. Proteins placed by automatic annotation (unreviewed entries).

Member: dTDP-4-dehydrorhamnose 3,5-epimerase (EC 5.1.3.13). Genes: rmlC (PNK_2272, A0A0U5JEC4)
  dTDP-4-dehydro-6-deoxy-alpha-D-glucose = dTDP-4-dehydro-beta-L-rhamnose [RHEA:16969]
Member: dTDP-4-dehydrorhamnose reductase (EC 1.1.1.133). Genes: rmlD (PNK_2271, A0A0U5JFG8)
  dTDP-beta-L-rhamnose + NADP(+) = dTDP-4-dehydro-beta-L-rhamnose + NADPH + H(+) [RHEA:21796]
